Organism: Toxocara canis. Proteins placed by automatic annotation (unreviewed entries).

Member: adrenodoxin-NADP(+) reductase (EC 1.18.1.6). Genes: fdxr (Tcan_16040, A0A0B2VU85), A0A183UU88
  2 reduced [adrenodoxin] + NADP(+) + H(+) = 2 oxidized [adrenodoxin] + NADPH [RHEA:42312]

Pathway: cholesterol metabolism (steroid metabolism) in Toxocara canis.
